Gluconeogenesis in Aspergillus hiratsukae

Class: Carbohydrate biosynthesis. Proteins placed by automatic annotation (unreviewed entries).

Member: triose-phosphate isomerase (EC 5.3.1.1). Genes: CNMCM5793_008971 (A0A8H6PI83), CNMCM5793_008492 (A0A8H6UEU5)
  D-glyceraldehyde 3-phosphate = dihydroxyacetone phosphate [RHEA:18585]
Member: phosphoenolpyruvate carboxykinase (ATP) (EC 4.1.1.49). Genes: CNMCM5793_002082 (A0A8H6PC77)
  oxaloacetate + ATP = phosphoenolpyruvate + ADP + CO2 [RHEA:18617]
Member: pyruvate carboxylase (EC 6.4.1.1). Genes: CNMCM5793_009132 (A0A8H6UEH4)
  hydrogencarbonate + pyruvate + ATP = oxaloacetate + ADP + phosphate + H(+) [RHEA:20844]
